Multi-process regulation > G-protein-dependent signalling > heterotrimeric G-protein complex
Malus domestica, MapMan bin assignment (PLAZA 5.0)

Identifier: 27.9.2
Parent bin: Multi-process regulation > G-protein-dependent signalling
Child terms with annotated genes: Multi-process regulation > G-protein-dependent signalling > heterotrimeric G-protein complex > canonical component alpha (GPA) (2); Multi-process regulation > G-protein-dependent signalling > heterotrimeric G-protein complex > non-canonical component alpha (XLG) (7); Multi-process regulation > G-protein-dependent signalling > heterotrimeric G-protein complex > component beta (2); Multi-process regulation > G-protein-dependent signalling > heterotrimeric G-protein complex > component gamma (8)

Multi-process regulation > G-protein-dependent signalling > heterotrimeric G-protein complex > canonical component alpha (GPA) (2):
MD08G1073000, MD15G1048800

Multi-process regulation > G-protein-dependent signalling > heterotrimeric G-protein complex > non-canonical component alpha (XLG) (7):
- MD02G1159500
- MD06G1025000
- MD06G1232900
- MD05G1072200
- MD10G1086100
- MD14G1239900
- MD00G1067300

Multi-process regulation > G-protein-dependent signalling > heterotrimeric G-protein complex > component beta (2):
MD05G1067400 MD10G1077300

Multi-process regulation > G-protein-dependent signalling > heterotrimeric G-protein complex > component gamma (8):
- MD13G1202200
- MD15G1218900
- MD03G1256500
- MD08G1133500
- MD02G1093600
- MD16G1202400
- MD11G1277200
- MD15G1110600
